AMP biosynthesis via salvage pathway in Xenorhabdus koppenhoeferi

Class: Purine metabolism. Proteins placed by automatic annotation (unreviewed entries).

Sub-pathway: AMP from ADP
Step 1 of 1: adenylate kinase (EC 2.7.4.3). Genes: adk (SAMN05421784_1191, A0A1I7I7Y3)
  AMP + ATP = 2 ADP [RHEA:12973]

Sub-pathway: AMP from adenine
Step 1 of 1: adenine phosphoribosyltransferase (EC 2.4.2.7). Genes: apt (SAMN05421784_1196, A0A1I7I895)
  AMP + diphosphate = 5-phospho-alpha-D-ribose 1-diphosphate + adenine [RHEA:16609]
